Streptomycin biosynthesis in Ferroglobus placidus DSM 10642
Subsystem of KBase model GCF_000025505.1, a genome-scale metabolic model of Ferroglobus placidus DSM 10642. It holds 4 reactions and 5 genes.
The model file names no subsystems; reactions are grouped by the subsystem or pathway that their identifiers have in BiGG, VMH, KEGG or MetaCyc, so a group may be only a fragment of its pathway.

1. dTTP:alpha-D-glucose-1-phosphate thymidylyltransferase, EC 2.7.7.24
   Glucose-1-phosphate + TTP <=> PPi + dTDPglucose  (cytosol)
   Genes: FERP_RS11950 and glmU and FERP_RS08840

2. dTDPglucose 4,6-hydro-lyase, EC 4.2.1.46
   dTDPglucose => H2O + dTDP-4-oxo-6-deoxy-D-glucose  (cytosol)

3. dTDP-4-dehydro-6-deoxy-D-glucose 3,5-epimerase, EC 5.1.3.13
   dTDP-4-oxo-6-deoxy-D-glucose <=> dTDP-4-oxo-L-rhamnose  (cytosol)
   Genes: FERP_RS11995

4. dTDP-6-deoxy-L-mannose:NADP+ 4-oxidoreductase, EC 1.1.1.133
   NADP + dTDP-rhamnose <=> NADPH + H+ + dTDP-4-oxo-L-rhamnose  (cytosol)
   Genes: rfbD

Genes: FERP_RS11995, FERP_RS11950, glmU, FERP_RS08840, rfbD